Organism: Heligmosomoides polygyrus. Proteins placed by automatic annotation (unreviewed entries).

Sub-pathway: acetoacetate from (S)-3-hydroxy-3-methylglutaryl-CoA
Step 1 of 1: hydroxymethylglutaryl-CoA lyase (EC 4.1.3.4). Genes: A0A183GIW5
  (3S)-3-hydroxy-3-methylglutaryl-CoA = acetoacetate + acetyl-CoA [RHEA:24404]

Pathway: (S)-3-hydroxy-3-methylglutaryl-CoA degradation (metabolic intermediate metabolism) in Heligmosomoides polygyrus.
